# C5-Branched dibasic acid metabolism - Candidatus Moanibacter tarae
KEGG pathway mtar00660
Organism: Candidatus Moanibacter tarae (Prokaryotes > Bacteria > Verrucomicrobiota > Moanibacter)
Projected from a reference pathway through KEGG orthologs, so not all of it need apply to this organism.
Class: Metabolism > Carbohydrate metabolism

## Isoleucine biosynthesis, pyruvate => 2-oxobutanoate (module M00535, partly present)
Step 1: Pyruvate => (R)-2-Methylmalate. Reaction R07399. No gene is listed for this step.
Step 2: (R)-2-Methylmalate <=> 2-Methylmaleate. (R)-2-Methylmalate <=> 2-Methylmaleate + H2O (R03896, EC 4.2.1.35). Catalysed by 3-isopropylmalate/(R)-2-methylmalate dehydratase large subunit: leuC (DF168_00353); 3-isopropylmalate/(R)-2-methylmalate dehydratase small subunit: leuD (DF168_00354).
Step 3: 2-Methylmaleate <=> D-erythro-3-Methylmalate. 2-Methylmaleate + H2O <=> D-erythro-3-Methylmalate (R03898, EC 4.2.1.35). Catalysed by 3-isopropylmalate/(R)-2-methylmalate dehydratase large subunit: leuC; 3-isopropylmalate/(R)-2-methylmalate dehydratase small subunit: leuD.
Step 4: D-erythro-3-Methylmalate <=> 2-Oxobutanoate. 2-Oxobutanoate + CO2 + NADH + H+ <=> D-erythro-3-Methylmalate + NAD+ (R00994, EC 1.1.1.85). Catalysed by 3-isopropylmalate dehydrogenase: leuB (DF168_00827).

## Further reactions
  Pyruvate => (S)-2-Acetolactate. (S)-2-Acetolactate + CO2 <=> 2 Pyruvate (R00226, EC 2.2.1.6). Catalysed by acetolactate synthase I/II/III large subunit: ilvB_1 (DF168_00360), aruI (DF168_00364), ilvB_2 (DF168_00394), ilvI_2 (DF168_00399), ilvI_4 (DF168_01196), ilvB1 (DF168_01865); acetolactate synthase I/III small subunit: ilvH (DF168_00632).
  Itaconate <=> Itaconyl-CoA. ATP + Itaconate + CoA <=> ADP + Orthophosphate + Itaconyl-CoA (R02404, EC 6.2.1.5). Catalysed by succinyl-CoA synthetase alpha subunit: sucD (DF168_02255); succinyl-CoA synthetase beta subunit: sucC (DF168_02256).
  L-threo-3-Methylaspartate => Mesaconate. L-threo-3-Methylaspartate <=> Mesaconate + Ammonia (R03696, EC 4.3.1.2). Catalysed by methylaspartate ammonia-lyase: DF168_01552.
